Organism: Blautia segnis. Proteins placed by automatic annotation (unreviewed entries).

Sub-pathway: FAD from FMN
Step 1 of 1: FAD synthase (EC 2.7.7.2); riboflavin kinase (EC 2.7.1.26). Genes: H8S54_00540 (A0A8I0DQB8)
  FMN + ATP + H(+) = FAD + diphosphate [RHEA:17237]
  riboflavin + ATP = FMN + ADP + H(+) [RHEA:14357]

Pathway: FAD biosynthesis (cofactor biosynthesis) in Blautia segnis.
